Alanine and Aspartate Metabolism in Saccharopolyspora flava DSM 44771
Subsystem of EMBL GEMs Saccharopolyspora flava DSM 44771, a genome-scale metabolic model of Saccharopolyspora flava DSM 44771. It holds 7 reactions and 13 genes.
The model file names no subsystems; reactions are grouped by the subsystem or pathway that their identifiers have in BiGG, VMH, KEGG or MetaCyc, so a group may be only a fragment of its pathway.

- L-Alanine <-> D-Alanine in the cytosol. Alanine racemase (EC 5.1.1.1), encoded by WP_093414107.1.
- D-Alanine + FAD + H2O -> FADH2 + Ammonium + Pyruvate in the cytosol. D-Amino acid dehydrogenase (EC 1.4.99.1), encoded by WP_093420384.1.
- 2-Oxoglutarate + L-Alanine <-> L-Glutamate + Pyruvate in the cytosol. L-alanine transaminase (EC 2.6.1.2), encoded by WP_093415074.1 or WP_093420707.1.
- 2-Oxoglutarate + L-Aspartate <-> L-Glutamate + Oxaloacetate in the cytosol. Aspartate transaminase (EC 2.6.1.1), encoded by WP_093414209.1 or WP_093414402.1 or WP_093419158.1 or WP_093419922.1 or WP_093420707.1.
- L-Asparagine + H2O -> L-Aspartate + Ammonium in the periplasm. L-asparaginase (EC 3.5.1.38), no gene assigned.
- L-Aspartate + ATP + L-Glutamine + H2O -> AMP + L-Asparagine + L-Glutamate + H+ + Diphosphate in the cytosol. Asparagine synthase (glutamine-hydrolysing) (EC 6.3.5.4), encoded by WP_093413087.1 or WP_093413424.1 or WP_093416766.1 or WP_093420457.1.
- L-Aspartate + H2O + O2 -> Hydrogen peroxide + Ammonium + Oxaloacetate in the cytosol. L-aspartate oxidase (EC 1.4.3.2), encoded by WP_093413132.1.

Genes: WP_093414107.1, WP_093415074.1, WP_093420707.1, WP_093413087.1, WP_093413424.1, WP_093416766.1, WP_093420457.1, WP_093413132.1, WP_093414209.1, WP_093414402.1, WP_093419158.1, WP_093419922.1, WP_093420384.1